Organism: Glaesserella parasuis SH0165. Proteins placed by automatic annotation (unreviewed entries).

Sub-pathway: thiamine phosphate from 4-amino-2-methyl-5-diphosphomethylpyrimidine and 4-methyl-5-(2-phosphoethyl)-thiazole
Step 1 of 1: thiamine phosphate synthase (EC 2.5.1.3). Genes: thiE (HAPS_1839, B8F7P2)
  2-(2-carboxy-4-methylthiazol-5-yl)ethyl phosphate + 4-amino-2-methyl-5-(diphosphooxymethyl)pyrimidine + 2 H(+) = thiamine phosphate + CO2 + diphosphate [RHEA:47848]
  4-methyl-5-(2-phosphooxyethyl)-thiazole + 4-amino-2-methyl-5-(diphosphooxymethyl)pyrimidine + H(+) = thiamine phosphate + diphosphate [RHEA:22328]
  2-[(2R,5Z)-2-carboxy-4-methylthiazol-5(2H)-ylidene]ethyl phosphate + 4-amino-2-methyl-5-(diphosphooxymethyl)pyrimidine + 2 H(+) = thiamine phosphate + CO2 + diphosphate [RHEA:47844]

Sub-pathway: thiamine diphosphate from thiamine phosphate
Step 1 of 1: thiamine-phosphate kinase (EC 2.7.4.16). Genes: thiL (HAPS_2291, B8F8R8)
  thiamine phosphate + ATP = thiamine diphosphate + ADP [RHEA:15913]

Not placed at a step:
Member: tRNA uracil 4-sulfurtransferase (EC 2.8.1.4). Genes: thiI (HAPS_0213, B8F3K3)
  [ThiI sulfur-carrier protein]-S-sulfanyl-L-cysteine + a uridine in tRNA + 2 reduced [2Fe-2S]-[ferredoxin] + ATP + H(+) = [ThiI sulfur-carrier protein]-L-cysteine + a 4-thiouridine in tRNA + 2 oxidized [2Fe-2S]-[ferredoxin] + AMP + diphosphate [RHEA:24176]
  [ThiS sulfur-carrier protein]-C-terminal Gly-Gly-AMP + S-sulfanyl-L-cysteinyl-[cysteine desulfurase] + AH2 = [ThiS sulfur-carrier protein]-C-terminal-Gly-aminoethanethioate + L-cysteinyl-[cysteine desulfurase] + A + AMP + 2 H(+) [RHEA:43340]
Other members. Genes: thiD (HAPS_1840, B8F7P3)

Pathway: thiamine diphosphate biosynthesis (cofactor biosynthesis) in Glaesserella parasuis SH0165.
